Carbohydrate-active enzymes of one genome, by CAZy family (JGI protein ids).
Glycoside Hydrolases (GH) in 231 proteins; GlycosylTransferases (GT) in 108 proteins; Polysaccharide Lyases (PL) in 10 proteins; Carbohydrate Esterases (CE) in 33 proteins; Auxiliary Activitys (AA) in 100 proteins; Carbohydrate-Binding Modules (CBM) in 47 proteins

GH1 (2): 321325; 1647956
GH2 (3): 1636601; 1402818; 1656738
GH3 (8): 1334209; 1637391; 1419291; 1633982; 1631109; 1628532; 1324721; 1640053
GH5 (14): 1632930; 1635618; 1559833; 1338606; 1332631; 1653752; 841624; 1644934; 1418538; 1368985; 876954; 1337132; 1384855; 1633720
GH6 (1): 1338959
GH7 (5): 1258791; 1621257; 173906; 1616825; 1366574
GH7+CBM1 (2): 185215; 1635085
GH9 (1): 1626866
GH10 (2): 1647184; 1645176
GH12 (3): 1621490; 1331852; 1645674
GH13 (5): 1331111; 1653468; 1386396; 1368564; 1394392
GH13+CBM20 (1): 1657205
GH13+GH133 (1): 1411461
GH13+GT5 (1): 1393265
GH15 (1): 1659932
GH15+CBM20 (2): 1644454; 1413502
GH16 (29): 606219; 532023; 768247; 1635732; 1510834; 1333846; 1369114; 1654602; 1385662; 1611636; 532964; 1628759; 1337364; 1385565; 1622597; 1398785; 1353732; 1633372; 1125100; 1405501; 1421021; 1364593; 1407231; 1618736; 1398774; 1629676; 1653772; 1332450; 1409460
GH17 (3): 1633281; 355712; 1418697
GH18 (10): 1629403; 1391532; 555036; 1629407; 1323991; 1334493; 1651588; 562977; 1640606; 1664235
GH18+CBM5 (2): 1525892; 1351508
GH18+CBM5+CBM5 (1): 598645
GH20 (4): 1329128; 1630431; 1648386; 1649830
GH23 (2): 1395357; 1361496
GH25 (1): 1635187
GH27 (7): 1411127; 1621971; 1203525; 1621706; 1005334; 1640896; 1623316
GH27+CBMnc (2): 1648409; 1649249
GH28 (9): 1636425; 1663478; 1405391; 1339658; 1420478; 341733; 972228; 1662436; 1662295
GH29 (2): 553393; 1655759
GH30 (2): 323948; 670363
GH31 (7): 1610269; 1395831; 1405039; 1347627; 1369693; 1630599; 1385762
GH35 (5): 458745; 146958; 1346222; 1619886; 1658558
GH37 (2): 1545758; 1417898
GH38 (1): 1653455
GH43 (4): 1631031; 1631030; 1636968; 1511056
GH43+CBM35 (2): 1407513; 1651879
GH43+CBM91 (1): 1329080
GH44 (1): 652689
GH45 (3): 1624965; 1625991; 1342153
GH47 (17): 1649735; 1635566; 1352246; 1248042; 1610337; 1650700; 1525692; 1561548; 1611302; 1614987; 1529325; 1340365; 1343537; 1514444; 1352258; 1357906; 1229233
GH51 (2): 1628179; 1333585
GH53 (2): 1336950; 1375698
GH55 (2): 152651; 1173817
GH63 (1): 1515742
GH71 (2): 1649107; 1532651
GH72+CBM43 (1): 1610856
GH74 (1): 1631179
GH76 (1): 1644596
GH78 (3): 1348958; 1631911; 1631439
GH79 (5): 1102408; 1397046; 1401852; 1613844; 1645602
GH85 (1): 206393
GH88 (2): 89043; 1639557
GH89 (1): 1392188
GH92 (5): 1393750; 1373678; 1373674; 1627178; 1328206
GH95 (2): 1510640; 1329288
GH115 (2): 1652593; 1364260
GH125 (1): 1625891
GH127 (2): 1635552; 1635555
GH128 (3): 1391558; 1411477; 1324045
GH131+CBM1 (1): 1364137
GH135 (1): 1348278
GH152 (3): 1370107; 1641426; 1370083
GH154 (1): 1658141
GH162 (1): 1640642
GHnc (5): 1342009; 189510; 1396617; 1026717; 1654166
GT1 (27): 1400915; 589331; 1625564; 1617713; 1349366; 80829; 491858; 1415969; 1626621; 1665859; 1614595; 1631121; 1331841; 1418565; 1537574; 1625296; 1622405; 1627842; 514376; 1611532; 1662657; 1633775; 1664408; 1661437; 1114896; 1622406; 1370324
GT2 (14): 1618975; 1383155; 1638515; 1646744; 1505535; 1638597; 1511328; 1616271; 1394098; 1635756; 1553447; 1660413; 1342047; 510576
GT3 (1): 1413344
GT4 (5): 1354535; 1411478; 1635629; 1642355; 1331879
GT8 (5): 1238507; 1387998; 1328891; 1401575; 1321620
GT15 (4): 1403788; 1657350; 1334818; 1384319
GT17 (1): 612673
GT20 (4): 1650887; 1665163; 1649103; 1627048
GT21 (1): 1663217
GT22 (3): 1388711; 1396275; 1404431
GT24 (1): 1338751
GT31 (1): 520699
GT32 (2): 1552654; 1626468
GT33 (1): 1335215
GT35 (1): 1626782
GT39 (3): 1346991; 1633885; 177316
GT41 (1): 1338381
GT48 (2): 1615368; 1635471
GT49 (1): 1647101
GT50 (1): 1555634
GT57 (2): 1626020; 1348882
GT58 (1): 1418393
GT59 (1): 1325622
GT66 (1): 1343465
GT69 (2): 1635209; 1395214
GT71 (4): 1613185; 560567; 1664253; 1334354
GT76 (1): 1006469
GT90 (5): 1638507; 1647586; 1622502; 1640649; 1622911
GT90+GT90 (1): 1661965
GTnc (10): 1377280; 1630994; 1332659; 1377960; 1639454; 367501; 1633726; 1332481; 1633071; 1328820
PL1 (1): 1410341
PL8 (1): 285311
PL14 (6): 1636995; 1617766; 381374; 1362116; 1657780; 1412510
PL35 (1): 449972
PL42 (1): 1330017
CE1 (1): 1634242
CE1+CBM1 (1): 1401729
CE4 (12): 1363455; 1071140; 1656496; 1377814; 1647930; 1663325; 1070523; 1333837; 782866; 1410176; 1369478; 1400922
CE5 (1): 1665597
CE8 (3): 1643882; 1645400; 1655368
CE9 (1): 1627591
CE12 (2): 1644398; 1412712
CE15 (1): 280719
CE16 (3): 1066812; 1415874; 1346956
CEnc (6): 118793; 1024712; 1658142; 1650649; 1346240; 1650890
AA1 (17): 1658076; 1015082; 1378029; 1634694; 1408394; 1333452; 1189439; 402526; 1645188; 1629783; 1188896; 448947; 1188596; 1525046; 1361280; 1325027; 1405818
AA2 (14): 1643435; 1353847; 1617622; 1637451; 1647866; 1650098; 1638400; 773654; 1358328; 1370797; 1365343; 1617623; 667511; 1615508
AA3 (39): 1392504; 1615633; 144316; 1635276; 1647555; 814685; 1411293; 1350291; 1642275; 1610975; 1616068; 1229816; 1637118; 1639247; 1636913; 1641764; 1328912; 1647898; 1639067; 1329048; 1342251; 1387479; 1634905; 1652971; 1649589; 1389656; 1648039; 1628021; 1627907; 1616283; 1617359; 1413952; 1645980; 1645564; 1070139; 1642652; 1629607; 1648245; 1412786
AA4 (1): 1363828
AA5 (12): 1329223; 1352683; 1395856; 1404424; 1406899; 1649392; 522217; 1621579; 1645647; 1402948; 1339139; 1530202
AA6 (1): 1654515
AA7 (1): 1350693
AA8+AA3 (1): 1150670
AA8+CBM1 (1): 1634765
AA9 (8): 1417078; 1407476; 1646890; 494292; 1663115; 1638543; 1644519; 1324834
AA9+CBM1 (1): 1367457
AA12 (1): 1382366
AA14 (2): 996064; 1611346
CBM1 (3): 1011802; 1632174; 1628724
CBM1+CE16 (2): 1406191; 1066523
CBM1+GH10 (2): 1627266; 1067039
CBM1+GH5 (4): 1630448; 918486; 483108; 1654554
CBM1+GH6 (1): 1647399
CBM12 (1): 1645385
CBM13 (1): 1526747
CBM13+CBM13 (3): 1631291; 1631297; 1631295
CBM18+GH16 (2): 70169; 1630426
CBM21 (3): 1642843; 1359575; 1632076
CBM48 (2): 11643; 1624496
CBM48+GH13 (1): 1644175
CBM50 (2): 1631098; 518546
CBM50+CBM50 (2): 1626707; 1352751

Together, these records describe Ramaria rubella (R. acris) UT-36052-T v1 (Ramac1).